Organism: Litorimonas taeanensis. Proteins placed by automatic annotation (unreviewed entries).

Member: tRNA (guanine(46)-N(7))-methyltransferase (EC 2.1.1.33). Genes: trmB (DES40_2294, A0A420WET6)
  guanosine(46) in tRNA + S-adenosyl-L-methionine = N(7)-methylguanosine(46) in tRNA + S-adenosyl-L-homocysteine [RHEA:42708]

Pathway: N(7)-methylguanine-tRNA biosynthesis (trna modification) in Litorimonas taeanensis.
